Organism: Myxococcus xanthus DK 1622, genome GCF_000012685.1 (Myxococcota); 6 of 6 orthologous groups of one pathway present.

- GdhA, Glutamate dehydrogenase (COG0334; EC 1.4.1.2;EC 1.4.1.4): MXAN_RS05155 (WP_225888549.1, 347 aa), MXAN_RS21000 (WP_011554329.1, 509 aa), MXAN_RS28475 (WP_011555824.1, 409 aa)
- GlnA, Glutamine synthetase (COG0174; EC 6.3.1.2): MXAN_RS04380 (WP_011551033.1, 479 aa), MXAN_RS27285 (WP_216608841.1, 487 aa)
- GltB1, Glutamate synthase domain 1 (COG0067; EC 1.4.1.13): MXAN_RS19030 (WP_011553927.1, 1521 aa)
- GltB2, Glutamate synthase domain 2 (COG0069; EC 1.4.1.13): MXAN_RS19030 (WP_011553927.1, 1521 aa)
- GltB3, Glutamate synthase domain 3 (COG0070; EC 1.4.1.13): MXAN_RS19030 (WP_011553927.1, 1521 aa)
- GltD, NADPH-dependent glutamate synthase small chain (COG0493; EC 1.4.1.13): MXAN_RS19035 (WP_011553928.1, 486 aa), MXAN_RS25895 (WP_011555301.1, 1259 aa)

Pathway or system: Glutamine biosynthesis.
